A KEGG organism pathway
Organism: Lacipirellula parvula (Prokaryotes > Bacteria > Planctomycetota > Lacipirellula)
Genes are placed on KEGG's reference pathway by orthology. The organism may not use every step.

## Genes
* PLANPX_5751: dihydrofolate reductase [K00287; EC 1.5.1.3]
* PLANPX_5617: serine hydroxymethyltransferase [K00600; EC 2.1.2.1]
* PLANPX_5752: thymidylate synthase [K00560; EC 2.1.1.45]
* PLANPX_4722: 5-methyltetrahydrofolate--homocysteine methyltransferase [K00548; EC 2.1.1.13]

This pathway is Folate transport and metabolism - Lacipirellula parvula.
KEGG pathway lpav04981
Class: Organismal Systems > Digestive system
